A KEGG organism pathway
Organism: Candidatus Nitrotoga arctica (Prokaryotes > Bacteria > Betaproteobacteria > Nitrotoga)
The steps and any description are KEGG's general ones. This genome's genes are matched to them by orthology.

## Reactions
* 7-Methyl-3-oxo-6-octenoyl-CoA => 5-Methylhex-4-enoyl-CoA. 7-Methyl-3-oxo-6-octenoyl-CoA + CoA <=> 5-Methylhex-4-enoyl-CoA + Acetyl-CoA (R08091, EC 2.3.1.16). Catalysed by acetyl-CoA acyltransferase: paaJ (NTG6680_1249).
* 5-Methyl-3-oxo-4-hexenoyl-CoA => 3-Methylcrotonyl-CoA. 5-Methyl-3-oxo-4-hexenoyl-CoA + CoA <=> 3-Methylcrotonyl-CoA + Acetyl-CoA (R08095, EC 2.3.1.16). Catalysed by acetyl-CoA acyltransferase: paaJ.

This pathway is Pinene, camphor and geraniol degradation - Candidatus Nitrotoga arctica.
KEGG pathway narc00907
Class: Metabolism > Metabolism of terpenoids and polyketides
